DUMP biosynthesis in Bondarzewia mesenterica

Class: Pyrimidine metabolism. Proteins placed by automatic annotation (unreviewed entries).

Sub-pathway: dUMP from dCTP (dUTP route)
Step 2 of 2: dUTP diphosphatase (EC 3.6.1.23). Genes: EW146_g7253 (A0A4S4LLH1)
  dUTP + H2O = dUMP + diphosphate + H(+) [RHEA:10248]
